Gut microbiome atlas model msp_1617: Glutathione metabolism
Organism: unclassified Lachnospiraceae (metagenomic species pangenome msp_1617)
3 reactions.
The model file names no subsystems; reactions are grouped by the subsystem or pathway that their identifiers have in BiGG, VMH, KEGG or MetaCyc, so a group may be only a fragment of its pathway.

1. Isocitrate:NADP+ oxidoreductase (decarboxylating) (rxn00198), EC 1.1.1.42
   NADP + Isocitrate => NADPH + CO2 + 2-Oxoglutarate  (cytosol)

2. glutathione hydralase (periplasmic) (rxn00350), EC 2.3.2.2, 3.4.11.4
   H2O + GSH <=> L-Glutamate + Cys-Gly  (cytosol)

3. membrane alanyl aminopeptidase (rxn00650), EC 3.4.11.2, 3.4.11.1, 3.4.11.23, 3.4.13.3
   H2O + Cys-Gly <=> Glycine + L-Cysteine  (cytosol)